A KEGG organism pathway
Organism: Vulgatibacter incomptus (Prokaryotes > Bacteria > Myxococcota > Vulgatibacter)
Derived from the reference map by orthology, which does not show that the pathway is active here.

[Reactions]
* Taurine => 5-L-Glutamyl-taurine. (5-L-Glutamyl)-peptide + Taurine <=> Peptide + 5-L-Glutamyl-taurine (R01687, EC 2.3.2.2). Catalysed by gamma-glutamyltranspeptidase / glutathione hydrolase: AKJ08_2531.
* L-Alanine <=> Pyruvate. L-Alanine + NAD+ + H2O <=> Pyruvate + Ammonia + NADH + H+ (R00396, EC 1.4.1.1). Catalysed by alanine dehydrogenase: AKJ08_2054.

The pathway described above: Taurine and hypotaurine metabolism - Vulgatibacter incomptus
KEGG pathway vin00430
Class: Metabolism > Metabolism of other amino acids
